(R)-mevalonate degradation in Brevibacillus centrosporus

Class: Metabolic intermediate metabolism. Proteins placed by automatic annotation (unreviewed entries).

Sub-pathway: (S)-3-hydroxy-3-methylglutaryl-CoA from (R)-mevalonate
Step 1 of 1: hydroxymethylglutaryl-CoA reductase (EC 1.1.1.88). Genes: SAMN05518846_101123 (A0A1I3KXU7)
  (R)-mevalonate + 2 NAD(+) + CoA = (3S)-3-hydroxy-3-methylglutaryl-CoA + 2 NADH + 2 H(+) [RHEA:14833]
